Pathway: Taurine and hypotaurine metabolism - Bradyrhizobium symbiodeficiens
KEGG pathway bsym00430
Organism: Bradyrhizobium symbiodeficiens (Prokaryotes > Bacteria > Alphaproteobacteria > Bradyrhizobium)
Projected from a reference pathway through KEGG orthologs, so not all of it need apply to this organism.
Class: Metabolism > Metabolism of other amino acids

Reactions:
Acetyl phosphate <=> Acetate. ATP + Acetate <=> ADP + Acetyl phosphate (R00315, EC 2.7.2.1). Catalysed by acetate kinase: CIT39_05855.
Taurine => 5-L-Glutamyl-taurine. (5-L-Glutamyl)-peptide + Taurine <=> Peptide + 5-L-Glutamyl-taurine (R01687, EC 2.3.2.2). Catalysed by gamma-glutamyltranspeptidase / glutathione hydrolase: ggt (CIT39_05300), ggt (CIT39_31555), CIT39_07945, CIT39_04095, ggt (CIT39_30660).
